L-valine biosynthesis in Elsinoe australis

Class: Amino-acid biosynthesis. Proteins placed by automatic annotation (unreviewed entries).

Sub-pathway: L-valine from pyruvate
Step 1 of 4: acetolactate synthase (EC 2.2.1.6). Genes: B9Z65_4889 (A0A2P8A6D9)
  2 pyruvate + H(+) = (2S)-2-acetolactate + CO2 [RHEA:25249]
Step 2 of 4: ketol-acid reductoisomerase (NADP(+)) (EC 1.1.1.86); ketol-acid reductoisomerase [NAD(P)(+)] (EC 1.1.1.383). Genes: B9Z65_4501 (A0A2P7Z2Z6)
  (2R)-2,3-dihydroxy-3-methylbutanoate + NADP(+) = (2S)-2-acetolactate + NADPH + H(+) [RHEA:22068]
  (2R,3R)-2,3-dihydroxy-3-methylpentanoate + NADP(+) = (S)-2-ethyl-2-hydroxy-3-oxobutanoate + NADPH + H(+) [RHEA:13493]
Step 3 of 4: dihydroxy-acid dehydratase (EC 4.2.1.9). Genes: B9Z65_1567 (A0A2P7YGA4), B9Z65_707 (A0A2P8AJD6)
  (2R,3R)-2,3-dihydroxy-3-methylpentanoate = (S)-3-methyl-2-oxopentanoate + H2O [RHEA:27694]
  (2R)-2,3-dihydroxy-3-methylbutanoate = 3-methyl-2-oxobutanoate + H2O [RHEA:24809]

Not placed at a step:
Other members. Genes: B9Z65_8729 (A0A2P7YEM0)
